ecModel (Yeast-Species-GEMs, ec_Eremothecium_sinecaudum_GEM): Arginine biosynthesis
Organism: Eremothecium sinecaudum
28 reactions and 12 genes.

1. acetylglutamate kinase, EC 1.2.1.38, 2.7.2.8
   ATP + N-acetyl-L-glutamate -> ADP + N-acetyl-L-gamma-glutamyl phosphate  (mitochondrion)
   Genes: ARG5,6 [A0A0X8HR90_9SACH]

2. N-acetyl-g-glutamyl-phosphate reductase, EC 1.2.1.38, 2.7.2.8
   H+ + N-acetyl-L-gamma-glutamyl phosphate + NADPH -> 2-acetamido-5-oxopentanoate + NADP(+) + phosphate  (mitochondrion)
   Genes: ARG5,6 [A0A0X8HR90_9SACH]

3. argininosuccinate lyase, EC 4.3.2.1
   (N(omega)-L-arginino)succinic acid -> fumarate + L-arginine  (cytoplasm)
   Genes: ARG4 [YHR018C]

4. argininosuccinate lyase (reversible), EC 4.3.2.1
   fumarate + L-arginine -> (N(omega)-L-arginino)succinic acid  (cytoplasm)
   Genes: ARG4 [YHR018C]

5. argininosuccinate synthase (reversible), EC 6.3.4.5
   (N(omega)-L-arginino)succinic acid + AMP + diphosphate + H+ -> ATP + L-aspartate + L-citrulline  (cytoplasm)
   Genes: ARG1 [A0A120K181_9SACH]

6. argininosuccinate synthase, EC 6.3.4.5
   ATP + L-aspartate + L-citrulline -> (N(omega)-L-arginino)succinic acid + AMP + diphosphate + H+  (cytoplasm)
   Genes: ARG1 [A0A120K181_9SACH]

7. aspartate transaminase (arm)
   2-oxoglutarate + L-aspartate -> pmet_r_0216  (cytoplasm)
   Genes: AAT2 [A0A0X8HUJ6_9SACH] or AAT1 [A0A125RDX8_9SACH]

8. aspartate transaminase (No1)
   pmet_r_0216 + 8.6266e-07 prot_A0A0X8HUJ6 -> L-glutamate + oxaloacetate  (cytoplasm)
   Genes: AAT2 [A0A0X8HUJ6_9SACH]

9. glutamate dehydrogenase (NAD) (No1)
   H2O + L-glutamate + NAD + 1.1574e-05 prot_A0A0X8HVJ3 -> 2-oxoglutarate + ammonium + H+ + NADH  (cytoplasm)
   Genes: GDH2 [A0A0X8HVJ3_9SACH]

10. glutamate dehydrogenase (NADP), EC 1.4.1.4
   2-oxoglutarate + ammonium + H+ + NADPH -> H2O + L-glutamate + NADP(+)  (cytoplasm)
   Genes: GDH1 [YOR375C]

11. glutamine synthetase (No1)
   ammonium + ATP + L-glutamate + 5.2709e-06 prot_A0A0X8HWV9 -> ADP + H+ + L-glutamine + phosphate  (cytoplasm)
   Genes: GLN1 [A0A0X8HWV9_9SACH]

12. aspartate transaminase (reversible) (arm)
   L-glutamate + oxaloacetate -> pmet_r_0216_REV  (cytoplasm)
   Genes: AAT2 [A0A0X8HUJ6_9SACH] or AAT1 [A0A125RDX8_9SACH]

13. aspartate transaminase (reversible) (No1)
   4.8393e-07 prot_A0A0X8HUJ6 + pmet_r_0216_REV -> 2-oxoglutarate + L-aspartate  (cytoplasm)
   Genes: AAT2 [A0A0X8HUJ6_9SACH]

14. L-erythro-4-hydroxyglutamate:2-oxoglutarate aminotransferase (No1)
   2-oxoglutarate + erythro-4-hydroxy-L-glutamic acid + 8.6266e-07 prot_A0A0X8HUJ6 -> 4-hydroxy-2-oxoglutarate + L-glutamate  (cytoplasm)
   Genes: AAT2 [A0A0X8HUJ6_9SACH]

15. aspartate transaminase (reversible) (No2)
   4.8393e-07 prot_A0A125RDX8 + pmet_r_0216_REV -> 2-oxoglutarate + L-aspartate  (cytoplasm)
   Genes: AAT1 [A0A125RDX8_9SACH]

16. aspartate transaminase (No2)
   pmet_r_0216 + 8.6266e-07 prot_A0A125RDX8 -> L-glutamate + oxaloacetate  (cytoplasm)
   Genes: AAT1 [A0A125RDX8_9SACH]

17. arginase (No1)
   H2O + L-arginine + 0.0010288 prot_A0A109UY09 -> ornithine + urea  (cytoplasm)
   Genes: CAR1 [A0A109UY09_9SACH]

18. ornithine carbamoyltransferase, EC 2.1.3.3
   carbamoyl phosphate + ornithine -> H+ + L-citrulline + phosphate  (cytoplasm)
   Genes: ARG3 [A0A120K1F7_9SACH]

19. aspartate transaminase, EC 2.6.1.1
   L-glutamate + oxaloacetate -> 2-oxoglutarate + L-aspartate  (mitochondrion)
   Genes: AAT1 [A0A125RDX8_9SACH]

20. L-alanine transaminase, EC 2.6.1.2
   2-oxoglutarate + L-alanine -> L-glutamate + pyruvate  (mitochondrion)
   Genes: AW171_hschr2447 [A0A120K115_9SACH]

21. L-alanine transaminase (reversible), EC 2.6.1.2
   L-glutamate + pyruvate -> 2-oxoglutarate + L-alanine  (mitochondrion)
   Genes: AW171_hschr2447 [A0A120K115_9SACH]

22. L-erythro-4-hydroxyglutamate:2-oxoglutarate aminotransferase, EC 2.6.1.1
   2-oxoglutarate + erythro-4-hydroxy-L-glutamic acid -> 4-hydroxy-2-oxoglutarate + L-glutamate  (mitochondrion)
   Genes: AAT1 [A0A125RDX8_9SACH]

23. N-acteylglutamate synthase (No1)
   acetyl-CoA [mitochondrion] + L-glutamate [mitochondrion] + 0.0012626 prot_A0A109UY42 [cytoplasm] -> CoA [mitochondrion] + H+ [mitochondrion] + N-acetyl-L-glutamate [mitochondrion]
   Genes: ARG2 [A0A109UY42_9SACH]

24. N-acteylglutamate synthase (reversible) (No1)
   CoA [mitochondrion] + H+ [mitochondrion] + N-acetyl-L-glutamate [mitochondrion] + 0.00035613 prot_A0A109UY42 [cytoplasm] -> acetyl-CoA [mitochondrion] + L-glutamate [mitochondrion]
   Genes: ARG2 [A0A109UY42_9SACH]

25. aspartate transaminase (No1)
   2-oxoglutarate [peroxisome] + L-aspartate [peroxisome] + 8.6266e-07 prot_A0A0X8HUJ6 [cytoplasm] -> L-glutamate [peroxisome] + oxaloacetate [peroxisome]
   Genes: AAT2 [A0A0X8HUJ6_9SACH]

26. tyrosine transaminase (No1)
   3-(4-hydroxyphenyl)pyruvate [peroxisome] + L-glutamate [peroxisome] + 4.1459e-07 prot_A0A0X8HUJ6 [cytoplasm] -> 2-oxoglutarate [peroxisome] + L-tyrosine [peroxisome]
   Genes: AAT2 [A0A0X8HUJ6_9SACH]

27. L-erythro-4-hydroxyglutamate:2-oxoglutarate aminotransferase (No1)
   2-oxoglutarate [peroxisome] + erythro-4-hydroxy-L-glutamic acid [peroxisome] + 8.6266e-07 prot_A0A0X8HUJ6 [cytoplasm] -> 4-hydroxy-2-oxoglutarate [peroxisome] + L-glutamate [peroxisome]
   Genes: AAT2 [A0A0X8HUJ6_9SACH]

28. aspartate transaminase (reversible) (No1)
   L-glutamate [peroxisome] + oxaloacetate [peroxisome] + 4.8393e-07 prot_A0A0X8HUJ6 [cytoplasm] -> 2-oxoglutarate [peroxisome] + L-aspartate [peroxisome]
   Genes: AAT2 [A0A0X8HUJ6_9SACH]